Vesicle trafficking > post-Golgi trafficking > vesicle tethering > GARP/EARP complexes > component VPS51/UNH
Petunia axillaris, MapMan bin assignment (PLAZA 5.0)

Identifier: 22.3.4.8.1
Parent bin: Vesicle trafficking > post-Golgi trafficking > vesicle tethering > GARP/EARP complexes

Genes assigned to this bin (2):
- Peaxi162Scf00058g02630
- Peaxi162Scf00691g00222
